Organism: Mus musculus (translated from human by orthology)
Evidence: text mining, prediction, high-throughput screens or automatic expansion of pathway diagrams; not curated as such by hand

Text-mined or predicted regulation:
- Foxa1 (Hepatocyte nuclear factor 3-alpha) regulates transcription of [this gene product] [PAZAR, DoRothEA confidence D; PMID 21572391]
- Transcription factors without a cited paper, each regulates transcription of [this gene product]: Cebpg [ReMap, DoRothEA confidence D]; Ctcf, E2f1, Esr1, Gata3, Stat1, Tfap2c, Tp53 [PAZAR, DoRothEA confidence D]; Runx1 [ARACNe-GTEx, PAZAR, DoRothEA confidence D]

Target: Tpbg
Identifier: Q9Z0L0
Protein name: Trophoblast glycoprotein